Organism: Bacillus solimangrovi. Proteins placed by automatic annotation (unreviewed entries).

Sub-pathway: FMN from riboflavin (ATP route)
Step 1 of 1: riboflavin kinase (EC 2.7.1.26); FAD synthase (EC 2.7.7.2). Genes: BFG57_16515 (A0A1E5LE30)
  riboflavin + ATP = FMN + ADP + H(+) [RHEA:14357]
  FMN + ATP + H(+) = FAD + diphosphate [RHEA:17237]

Pathway: FMN biosynthesis (cofactor biosynthesis) in Bacillus solimangrovi.
